Organism: Boechera stricta
Source: PlantRegMap
Method: promoter motif matches that lie in conserved elements or pass the FunTFBS conservation filter

Targets with a functional binding site (FunTFBS) (24):
Bostr.7867s0538 Bostr.3359s0006 Bostr.2199s0052 Bostr.5022s0008 Bostr.7867s0210 Bostr.2570s0120 Bostr.7867s1229 Bostr.0556s0287 Bostr.6758s0006 Bostr.26675s0050 Bostr.7128s0365 Bostr.13175s0103 Bostr.23794s0798 Bostr.7867s0536 Bostr.10199s0146 Bostr.23794s0131 Bostr.2618s0006 Bostr.2902s0318 Bostr.13158s0050 Bostr.27991s0098 Bostr.0556s0375 Bostr.15774s0210 Bostr.24513s0127 Bostr.22157s0090

Targets with a motif in a conserved element (82):
Bostr.0556s0243, Bostr.0556s0353, Bostr.0556s0794, Bostr.0568s0035, Bostr.0697s0138, Bostr.10040s0216, Bostr.10273s0035, Bostr.10273s0136, Bostr.11568s0022, Bostr.13129s0209, Bostr.13158s0196, Bostr.13404s0060, Bostr.13404s0061, Bostr.13404s0062, Bostr.13671s0122, Bostr.13671s0414, Bostr.14547s0027, Bostr.1460s0137, Bostr.1460s0204, Bostr.15774s0336, Bostr.19046s0070, Bostr.19046s0097, Bostr.19424s0276, Bostr.19424s0615, Bostr.19424s0822,
Bostr.19424s0913, Bostr.20129s0058, Bostr.2128s0158, Bostr.22252s0046, Bostr.23794s0388, Bostr.23794s0429, Bostr.23794s0661, Bostr.24513s0191, Bostr.25219s0137, Bostr.25219s0138, Bostr.25463s0183, Bostr.25494s0041, Bostr.2570s0001, Bostr.2570s0087, Bostr.2570s0277, Bostr.25993s0296, Bostr.25993s0579, Bostr.25993s0590, Bostr.2618s0053, Bostr.26527s0143, Bostr.26527s0414, Bostr.26675s0112, Bostr.26675s0215, Bostr.26675s0273, Bostr.26833s0047,
Bostr.26833s0103, Bostr.26833s0112, Bostr.26833s0162, Bostr.26833s0583, Bostr.26833s0692, Bostr.26959s0265, Bostr.27895s0129, Bostr.27991s0075, Bostr.28243s0030, Bostr.2902s0135, Bostr.2902s0338, Bostr.29223s0182, Bostr.2983s0012, Bostr.2983s0030, Bostr.30275s0101, Bostr.30275s0271, Bostr.3359s0001, Bostr.3359s0101, Bostr.3640s0048, Bostr.5224s0006, Bostr.7128s0596, Bostr.7305s0051, Bostr.7867s0151, Bostr.7867s0170, Bostr.7867s0637,
Bostr.7867s0713, Bostr.7867s0893, Bostr.7867s1028, Bostr.7867s1311, Bostr.8705s0013, Bostr.8819s0110, Bostr.9600s0024

Regulon: Bostr.0556s0351 targets
